Coenzyme metabolism > chlorophyll metabolism > chlorophyll homeostasis > regulatory protein (BCM)
Manihot esculenta, MapMan bin assignment (MapMan store resource 540)

Identifier: 7.13.3.1
Parent bin: Coenzyme metabolism > chlorophyll metabolism > chlorophyll homeostasis

Genes assigned to this bin (1):
- LOC110605520 (uncharacterized LOC110605520)
